A KEGG organism pathway
Organism: Mycolicibacter terrae (Prokaryotes > Bacteria > Actinomycetota > Mycolicibacter)
Derived from the reference map by orthology, which does not show that the pathway is active here.

## Genes
* ppiA (4434518_00011): peptidyl-prolyl isomerase [K03767; EC 5.2.1.8]

Name of this pathway: Viral life cycle - HIV-1 - Mycolicibacter terrae
KEGG pathway mter03250
Class: Genetic Information Processing > Information processing in viruses
